EMBL GEMs Streptomyces clavuligerus F613 1: Tyrosine, Tryptophan, and Phenylalanine Metabolism
Organism: Streptomyces clavuligerus F613 1
19 reactions and 26 genes.
The model file names no subsystems; reactions are grouped by the subsystem or pathway that their identifiers have in BiGG, VMH, KEGG or MetaCyc, so a group may be only a fragment of its pathway.

1. 3-deoxy-D-arabino-heptulosonate 7-phosphate synthetase, EC 2.5.1.54
   D-Erythrose 4-phosphate + H2O + Phosphoenolpyruvate => 2-Dehydro-3-deoxy-D-arabino-heptonate 7-phosphate + Phosphate  (cytosol)
   Genes: CRV15_RS21675 [WP_003958203_1]

2. 3-dehydroquinate synthase, EC 4.2.3.4
   2-Dehydro-3-deoxy-D-arabino-heptonate 7-phosphate => 3-Dehydroquinate + Phosphate  (cytosol)
   Genes: CRV15_RS32785 [WP_003952908_1] or aroB [WP_003956399_1]

3. 3-dehydroquinate dehydratase, irreversible, EC 4.2.1.10
   3-Dehydroquinate => 3-Dehydroshikimate + H2O  (cytosol)
   Genes: CRV15_RS24620 [WP_003956400_1] or eno [WP_029182945_1]

4. Shikimate dehydrogenase, EC 1.1.1.282
   3-Dehydroshikimate + H+ + NADPH <=> NADP+ + Shikimate  (cytosol)
   Genes: CRV15_RS24600 [WP_003959747_1]

5. Shikimate kinase, EC 2.7.1.71
   ATP + Shikimate => ADP + H+ + Shikimate 5-phosphate  (cytosol)
   Genes: CRV15_RS24610 [WP_003959745_1]

6. 3-phosphoshikimate 1-carboxyvinyltransferase, EC 2.5.1.19
   Phosphoenolpyruvate + Shikimate 5-phosphate <=> 5-O-(1-Carboxyvinyl)-3-phosphoshikimate + Phosphate  (cytosol)
   Genes: CRV15_RS23375 [WP_003958408_1] or WP_065757098.1

7. Chorismate synthase, EC 4.2.3.5
   5-O-(1-Carboxyvinyl)-3-phosphoshikimate => Chorismate + Phosphate  (cytosol)
   Genes: aroC [WP_003959746_1]

8. Anthranilate synthase, EC 4.1.3.27
   Chorismate + L-Glutamine => Anthranilate + L-Glutamate + H+ + Pyruvate  (cytosol)
   Genes: CRV15_RS24045 [WP_003957991_1] or CRV15_RS22055 [WP_003960149_1]

9. Anthranilate phosphoribosyltransferase, EC 2.4.2.18
   Anthranilate + 5-Phospho-alpha-D-ribose 1-diphosphate => Diphosphate + N-(5-Phospho-D-ribosyl)anthranilate  (cytosol)
   Genes: trpD [WP_003955631_1]

10. Phosphoribosylanthranilate isomerase (irreversible), EC 5.3.1.24
   N-(5-Phospho-D-ribosyl)anthranilate => 1-(2-Carboxyphenylamino)-1-deoxy-D-ribulose 5-phosphate  (cytosol)
   Genes: priA [WP_003956725_1]

11. Indole-3-glycerol-phosphate synthase, EC 4.1.1.48
   1-(2-Carboxyphenylamino)-1-deoxy-D-ribulose 5-phosphate + H+ => C'-(3-Indolyl)-glycerol 3-phosphate + CO2 + H2O  (cytosol)
   Genes: trpC [WP_009995864_1]

12. Tryptophan synthase (indoleglycerol phosphate), EC 4.2.1.20
   C'-(3-Indolyl)-glycerol 3-phosphate + L-Serine => Glyceraldehyde 3-phosphate + H2O + L-Tryptophan  (cytosol)
   Genes: trpA [WP_003960142_1] and trpB [WP_003960143_1]

13. Tryptophan synthase (indoleglycerol phosphate), EC 4.2.1.20
   C'-(3-Indolyl)-glycerol 3-phosphate => Glyceraldehyde 3-phosphate + Indole  (cytosol)
   Genes: trpA [WP_003960142_1] and trpB [WP_003960143_1]

14. Tryptophan synthase (indole), EC 4.2.1.20
   Indole + L-Serine => H2O + L-Tryptophan  (cytosol)
   Genes: trpA [WP_003960142_1] and trpB [WP_003960143_1]

15. Phenylalanine transaminase, EC 2.6.1.9
   2-Oxoglutarate + L-Phenylalanine <=> L-Glutamate + Phenylpyruvate  (cytosol)
   Genes: CRV15_RS10370 [WP_003956482_1] or WP_003963297.1 or CRV15_RS33245 [WP_003963435_1] or WP_009995459.1 or dapC [WP_009997447_1]

16. Tyrosine transaminase, EC 2.6.1.1, 2.6.1.5, 2.6.1.57
   2-Oxoglutarate + L-Tyrosine <=> 3-(4-Hydroxyphenyl)pyruvate + L-Glutamate  (cytosol)
   Genes: CRV15_RS10370 [WP_003956482_1] or WP_003963297.1 or CRV15_RS33245 [WP_003963435_1] or WP_009995459.1 or dapC [WP_009997447_1]

17. Chorismate mutase, EC 5.4.99.5
   Chorismate => Prephenate  (cytosol)
   Genes: aroH [WP_003958409_1] or CRV15_RS22265 [WP_003960111_1] or aroQ [WP_009997148_1]

18. Prephenate dehydrogenase, EC 1.3.1.12
   NAD+ + Prephenate => 3-(4-Hydroxyphenyl)pyruvate + CO2 + NADH  (cytosol)
   Genes: CRV15_RS23375 [WP_003958408_1] or CRV15_RS22265 [WP_003960111_1]

19. Prephenate dehydratase, EC 4.2.1.91
   H+ + Prephenate => CO2 + H2O + Phenylpyruvate  (cytosol)
   Genes: pheA [WP_003961075_1]